Polypeptide chain elongation in Babesia bigemina

Class: Protein biosynthesis. Proteins placed by automatic annotation (unreviewed entries).

Other members. Genes: BBBOND_0210300 (A0A061D7C5), BBBOND_0301640 (A0A061DDG9)
